Folate biosynthesis in Pseudobutyrivibrio xylanivorans MA3014

Genome GCF_008935055.1 (Clostridia); 2 of 9 orthologous groups present.

- FolC, Folylpolyglutamate synthase/Dihydrofolate synthase (COG0285; EC 6.3.2.12;EC 6.3.2.17): FXF36_RS02335 (WP_167511259.1, 401 aa), FXF36_RS14375 (WP_151625265.1, 424 aa)
- FolA, Dihydrofolate reductase (COG0262; EC 1.5.1.3): FXF36_RS02250 (WP_151622268.1, 161 aa)
Not found in this genome: FolE (COG0302), FolE2 (COG1469), NIF3 (COG0327), PhoA (COG1785), FolB (COG1539), FolK (COG0801), FolP (COG0294)
